MapMan bin: Lipid metabolism > lipid-A biosynthesis > 3-deoxy-D-manno-octulosonic acid (Kdo) transferase (KdtA)
Species: Chenopodium quinoa
Database: MapMan bin assignment (MapMan store resource 546)
Identifier: 5.6.6
Parent bin: Lipid metabolism > lipid-A biosynthesis

Genes assigned to this bin (2):
- aur62033601-ra
- aur62037894-ra
